GMP biosynthesis in Strix occidentalis caurina

Class: Purine metabolism. Proteins placed by automatic annotation (unreviewed entries).

Sub-pathway: GMP from XMP (L-Gln route)
Step 1 of 1: GMP synthase (glutamine-hydrolyzing) (EC 6.3.5.2). Genes: ENSSOCG00000004063.1 (A0A8D0ERB0)
  XMP + L-glutamine + ATP + H2O = GMP + L-glutamate + AMP + diphosphate + 2 H(+) [RHEA:11680]

Not placed at a step:
Other members. Genes: ENSSOCG00000004063.1 (A0A8D0ET35)
